Fructose and mannose metabolism in unclassified Roseburia (metagenomic species pangenome msp_0539)
Subsystem of Gut microbiome atlas model msp_0539, a genome-scale metabolic model of unclassified Roseburia (metagenomic species pangenome msp_0539). It holds 11 reactions.
The model file names no subsystems; reactions are grouped by the subsystem or pathway that their identifiers have in BiGG, VMH, KEGG or MetaCyc, so a group may be only a fragment of its pathway.

1. GTP:alpha-D-mannose-1-phosphate guanylyltransferase (rxn00641), EC 2.7.7.13
   GTP + D-Mannose1-phosphate ⇌ PPi + GDP-mannose  (cytosol)

2. GDPmannose 4,6-hydro-lyase (rxn00642), EC 4.2.1.47
   GDP-mannose → H2O + GDP-4-dehydro-D-rhamnose  (cytosol)

3. GDP-L-fucose:NADP+ 4-oxidoreductase (3,5-epimerizing) (rxn03962), EC 1.1.1.271
   NADPH + H+ + GDP-4-dehydro-D-rhamnose → NADP + GDP-L-fucose  (cytosol)

4. L-Fuculose-1-phosphate lactaldehyde-lyase (rxn01620), EC 4.1.2.17
   L-Fuculose1-phosphate ⇌ Glycerone-phosphate + L-Lactaldehyde  (cytosol)

5. L-Rhamnose ketol-isomerase (rxn01761), EC 5.3.1.14
   L-Rhamnose ⇌ L-Rhamnulose  (cytosol)

6. ATP:L-rhamnulose 1-phosphotransferase (rxn02161), EC 2.7.1.5
   ATP + L-Rhamnulose ⇌ ADP + L-Rhamnulose 1-phosphate  (cytosol)

7. L-Fucose ketol-isomerase (rxn02263), EC 5.3.1.25
   L-Fucose ⇌ L-Fuculose  (cytosol)

8. Protein-N(pai)-phosphohistidine:sugar N(pai)-phosphotransferase (rxn06348), EC 2.7.1.69
   H+ + D-Fructose + Protein N-pros-phosphohistidine → D-fructose-1-phosphate + Protein histidine  (cytosol)

9. ATP:D-fructose-1-phosphate 6-phosphotransferase (rxn01492), EC 2.7.1.56
   ATP + D-fructose-1-phosphate → ADP + D-fructose-1,6-bisphosphate  (cytosol)

10. D-Fructose 1-phosphate D-glyceraldehyde-3-phosphate-lyase (rxn01870), EC 4.1.2.13
   D-fructose-1-phosphate → Glycerone-phosphate + D-Glyceraldehyde  (cytosol)

11. Protein-N(pai)-phosphohistidine:sugar N(pai)-phosphotransferase (rxn06983), EC 2.7.1.69
   H+ + Sorbitol + Protein N-pros-phosphohistidine → Sorbitol 6-phosphate + Protein histidine  (cytosol)